# Tyrosine metabolism - Mammaliicoccus fleurettii
KEGG pathway sff00350
Organism: Mammaliicoccus fleurettii (Prokaryotes > Bacteria > Bacilli > Mammaliicoccus)
Genes are placed on KEGG's reference pathway by orthology. The organism may not use every step.
Class: Metabolism > Amino acid metabolism

Reactions
L-Tyrosine <=> 3-(4-Hydroxyphenyl)pyruvate. L-Tyrosine + 2-Oxoglutarate <=> 3-(4-Hydroxyphenyl)pyruvate + L-Glutamate (R00734, EC 2.6.1.9). Catalysed by histidinol-phosphate aminotransferase: FOB90_06255, hisC (FOB90_09890).
4-Hydroxyphenylacetaldehyde => 4-Hydroxyphenylethanol. 4-Hydroxyphenylethanol + NAD+ <=> 4-Hydroxyphenylacetaldehyde + NADH + H+ (R04304, EC 1.1.1.90). Catalysed by aryl-alcohol dehydrogenase: FOB90_10215.
Succinate semialdehyde => Succinate. Succinate semialdehyde + NAD+ + H2O <=> Succinate + NADH + H+ (R00713, EC 1.2.1.16). Catalysed by succinate-semialdehyde dehydrogenase / glutarate-semialdehyde dehydrogenase: FOB90_06185.
Succinate semialdehyde => Succinate. Succinate semialdehyde + NADP+ + H2O <=> Succinate + NADPH + H+ (R00714, EC 1.2.1.16, 1.2.1.79). Catalysed by succinate-semialdehyde dehydrogenase / glutarate-semialdehyde dehydrogenase: FOB90_06185.
3,4-Dihydroxyphenylethyleneglycol <=> 3,4-Dihydroxymandelaldehyde. 3,4-Dihydroxyphenylethyleneglycol + NAD+ <=> 3,4-Dihydroxymandelaldehyde + NADH + H+ (R04880, EC 1.1.1.1). Catalysed by acetaldehyde dehydrogenase / alcohol dehydrogenase: adhE (FOB90_06950).
